Protein glycosylation in Bison bison bison

Class: Protein modification. Proteins placed by automatic annotation (unreviewed entries).

Member: alpha-1,3-mannosyl-glycoprotein 2-beta-N-acetylglucosaminyltransferase (EC 2.4.1.101). Genes: MGAT1 (A0A6P3HZN9)
  N(4)-(alpha-D-Man-(1->3)-[alpha-D-Man-(1->3)-[alpha-D-Man-(1->6)]-alpha-D-Man-(1->6)]-beta-D-Man-(1->4)-beta-D-GlcNAc-(1->4)-beta-D-GlcNAc)-L-asparaginyl-[protein] (N-glucan mannose isomer 5A1,2) + UDP-N-acetyl-alpha-D-glucosamine = N(4)-{beta-D-GlcNAc-(1->2)-alpha-D-Man-(1->3)-[alpha-D-Man-(1->3)-[alpha-D-Man-(1->6)]-alpha-D-Man-(1->6)]-beta-D-Man-(1->4)-beta-D-GlcNAc-(1->4)-beta-D-GlcNAc}-L-asparaginyl-[protein] + UDP + H(+) [RHEA:11456]
Member: D-ribitol-5-phosphate cytidylyltransferase (EC 2.7.7.40). Genes: ISPD (A0A6P3J1L2)
  D-ribitol 5-phosphate + CTP + H(+) = CDP-L-ribitol + diphosphate [RHEA:12456]
  D-ribose 5-phosphate + CTP + H(+) = CDP-D-ribose + diphosphate [RHEA:53872]
  D-ribulose 5-phosphate + CTP + H(+) = CDP-D-ribulose + diphosphate [RHEA:53612]
Member: alpha-1,6-mannosyl-glycoprotein 2-beta-N-acetylglucosaminyltransferase (EC 2.4.1.143). Genes: MGAT2 (A0A6P3HN19)
  an N(4)-{beta-D-GlcNAc-(1->2)-alpha-D-Man-(1->3)-[alpha-D-Man-(1->6)]-beta-D-Man-(1->4)-beta-D-GlcNAc-(1->4)-beta-D-GlcNAc}-L-asparaginyl-[protein] + UDP-N-acetyl-alpha-D-glucosamine = N(4)-{beta-D-GlcNAc-(1->2)-alpha-D-Man-(1->3)-[beta-D-GlcNAc-(1->2)-alpha-D-Man-(1->6)]-beta-D-Man-(1->4)-beta-D-GlcNAc-(1->4)-beta-D-GlcNAc}-L-asparaginyl-[protein] + UDP + H(+) [RHEA:12941]
Member: glycoprotein 6-alpha-L-fucosyltransferase (EC 2.4.1.68). Genes: FUT8 (A0A6P3HR02)
  N(4)-{beta-D-GlcNAc-(1->2)-alpha-D-Man-(1->3)-[beta-D-GlcNAc-(1->2)-alpha-D-Man-(1->6)]-beta-D-Man-(1->4)-beta-D-GlcNAc-(1->4)-beta-D-GlcNAc}-L-asparaginyl-[protein] + GDP-beta-L-fucose = an N(4)-{beta-D-GlcNAc-(1->2)-alpha-D-Man-(1->3)-[beta-D-GlcNAc-(1->2)-alpha-D-Man-(1->6)]-beta-D-Man-(1->4)-beta-D-GlcNAc-(1->4)-[alpha-L-Fuc-(1->6)]-beta-D-GlcNAc}-L-asparaginyl-[protein] + GDP + H(+) [RHEA:12985]
Member: UDP-N-acetylglucosamine--dolichyl-phosphate N-acetylglucosaminephosphotransferase (EC 2.7.8.15). Genes: DPAGT1 (A0A6P3GAV8)
  a di-trans,poly-cis-dolichyl phosphate + UDP-N-acetyl-alpha-D-glucosamine = an N-acetyl-alpha-D-glucosaminyl-diphospho-di-trans,poly-cis-dolichol + UMP [RHEA:13289]
Member: dolichyldiphosphatase (EC 3.6.1.43). Genes: DOLPP1 (A0A6P3ILE9)
  a di-trans,poly-cis-dolichyl diphosphate + H2O = a di-trans,poly-cis-dolichyl phosphate + phosphate + H(+) [RHEA:14385]
Member: xylosylprotein 4-beta-galactosyltransferase (EC 2.4.1.133). Genes: B4GALT7 (A0A6P3HQM9)
  3-O-(beta-D-xylosyl)-L-seryl-[protein] + UDP-alpha-D-galactose = 3-O-(beta-D-galactosyl-(1->4)-beta-D-xylosyl)-L-seryl-[protein] + UDP + H(+) [RHEA:15297]
Member: N-acetylgalactosaminide beta-1,3-galactosyltransferase (EC 2.4.1.122). Genes: C1GALT1 (A0A6P3H7I8)
  an N-acetyl-alpha-D-galactosaminyl derivative + UDP-alpha-D-galactose = a beta-D-galactosyl-(1->3)-N-acetyl-alpha-D-galactosaminyl derivative + UDP + H(+) [RHEA:15621]
  a 3-O-[N-acetyl-alpha-D-galactosaminyl]-L-seryl-[protein] + UDP-alpha-D-galactose = a 3-O-[beta-D-galactosyl-(1->3)-N-acetyl-alpha-D-galactosaminyl]-L-seryl-[protein] + UDP + H(+) [RHEA:56200]
  a 3-O-[N-acetyl-alpha-D-galactosaminyl]-L-threonyl-[protein] + UDP-alpha-D-galactose = a 3-O-[beta-D-galactosyl-(1->3)-N-acetyl-alpha-D-galactosaminyl]-L-threonyl-[protein] + UDP + H(+) [RHEA:56196]
Member: alpha-1,6-mannosyl-glycoprotein 6-beta-N-acetylglucosaminyltransferase (EC 2.4.1.155). Genes: MGAT5 (A0A6P3ILM8), MGAT5B (A0A6P3IUG7)
  N(4)-{beta-D-GlcNAc-(1->2)-[beta-D-GlcNAc-(1->4)]-alpha-D-Man-(1->3)-[beta-D-GlcNAc-(1->2)-alpha-D-Man-(1->6)]-beta-D-Man-(1->4)-beta-D-GlcNAc-(1->4)-beta-D-GlcNAc}-L-asparaginyl-[protein] + UDP-N-acetyl-alpha-D-glucosamine = N(4)-{beta-D-GlcNAc-(1->2)-[beta-D-GlcNAc-(1->4)]-alpha-D-Man-(1->3)-[beta-D-GlcNAc-(1->2)-[beta-D-GlcNAc-(1->6)]-alpha-D-Man-(1->6)]-beta-D-Man-(1->4)-beta-D-GlcNAc-(1->4)-beta-D-GlcNAc}-L-asparaginyl-[protein] + UDP + H(+) [RHEA:16921]
Member: dolichyl-phosphate-mannose--protein mannosyltransferase (EC 2.4.1.109). Genes: POMT2 (A0A6P3HTX4)
  a di-trans,poly-cis-dolichyl beta-D-mannosyl phosphate + L-seryl-[protein] = 3-O-(alpha-D-mannosyl)-L-seryl-[protein] + a di-trans,poly-cis-dolichyl phosphate + H(+) [RHEA:17377]
  a di-trans,poly-cis-dolichyl beta-D-mannosyl phosphate + L-threonyl-[protein] = 3-O-(alpha-D-mannosyl)-L-threonyl-[protein] + a di-trans,poly-cis-dolichyl phosphate + H(+) [RHEA:53396]
Member: N-acetyllactosamine synthase (EC 2.4.1.90); beta-N-acetylglucosaminylglycopeptide beta-1,4-galactosyltransferase (EC 2.4.1.38). Genes: B4GALT1 (A0A6P3HH13)
  N-acetyl-D-glucosamine + UDP-alpha-D-galactose = beta-D-galactosyl-(1->4)-N-acetyl-D-glucosamine + UDP + H(+) [RHEA:17745]
  an N-acetyl-beta-D-glucosaminyl derivative + UDP-alpha-D-galactose = a beta-D-galactosyl-(1->4)-N-acetyl-beta-D-glucosaminyl derivative + UDP + H(+) [RHEA:22932]
  a neolactoside IV(3)-beta-GlcNAc-nLc4Cer + UDP-alpha-D-galactose = a neolactoside nLc6Cer + UDP + H(+) [RHEA:62548]
  a beta-D-glucosylceramide + UDP-alpha-D-galactose = a beta-D-galactosyl-(1->4)-beta-D-glucosyl-(1<->1)-ceramide + UDP + H(+) [RHEA:62552]
Member: N-acetyllactosamine synthase (EC 2.4.1.90); beta-N-acetylglucosaminylglycopeptide beta-1,4-galactosyltransferase (EC 2.4.1.38). Genes: B4GALT4 (A0A6P3HWJ7), B4GALT2 (A0A6P3J2V7)
  N-acetyl-D-glucosamine + UDP-alpha-D-galactose = beta-D-galactosyl-(1->4)-N-acetyl-D-glucosamine + UDP + H(+) [RHEA:17745]
  an N-acetyl-beta-D-glucosaminyl derivative + UDP-alpha-D-galactose = a beta-D-galactosyl-(1->4)-N-acetyl-beta-D-glucosaminyl derivative + UDP + H(+) [RHEA:22932]
  a beta-D-glucosylceramide + UDP-alpha-D-galactose = a beta-D-galactosyl-(1->4)-beta-D-glucosyl-(1<->1)-ceramide + UDP + H(+) [RHEA:62552]
  a neolactoside IV(3)-beta-GlcNAc-nLc4Cer + UDP-alpha-D-galactose = a neolactoside nLc6Cer + UDP + H(+) [RHEA:62548]
Member: N-acetyllactosamine synthase (EC 2.4.1.90); neolactotriaosylceramide beta-1,4-galactosyltransferase (EC 2.4.1.275); beta-N-acetylglucosaminylglycopeptide beta-1,4-galactosyltransferase (EC 2.4.1.38). Genes: B4GALT3 (A0A6P3GYM8)
  N-acetyl-D-glucosamine + UDP-alpha-D-galactose = beta-D-galactosyl-(1->4)-N-acetyl-D-glucosamine + UDP + H(+) [RHEA:17745]
  a beta-D-GlcNAc-(1->3)-beta-D-Gal-(1->4)-beta-D-Glc-(1<->1)-Cer(d18:1(4E)) + UDP-alpha-D-galactose = a neolactoside nLc4Cer(d18:1(4E)) + UDP + H(+) [RHEA:31499]
  an N-acetyl-beta-D-glucosaminyl derivative + UDP-alpha-D-galactose = a beta-D-galactosyl-(1->4)-N-acetyl-beta-D-glucosaminyl derivative + UDP + H(+) [RHEA:22932]
  a beta-D-glucosylceramide + UDP-alpha-D-galactose = a beta-D-galactosyl-(1->4)-beta-D-glucosyl-(1<->1)-ceramide + UDP + H(+) [RHEA:62552]
  a neolactoside IV(3)-beta-GlcNAc-nLc4Cer + UDP-alpha-D-galactose = a neolactoside nLc6Cer + UDP + H(+) [RHEA:62548]
Member: N-acetylglucosaminyl-proteoglycan 4-beta-glucuronosyltransferase (EC 2.4.1.225). Genes: EXT1 (A0A6P3J560)
  3-O-{alpha-D-GlcNAc-[(1->4)-beta-D-GlcA-(1->4)-alpha-D-GlcNAc](n)-(1->4)-beta-D-GlcA-(1->3)-beta-D-Gal-(1->3)-beta-D-Gal-(1->4)-beta-D-Xyl}-L-seryl-[protein] + UDP-alpha-D-glucuronate = 3-O-{[(1->4)-beta-D-GlcA-(1->4)-alpha-D-GlcNAc](n+1)-(1->4)-beta-D-GlcA-(1->3)-beta-D-Gal-(1->3)-beta-D-Gal-(1->4)-beta-D-Xyl}-L-seryl-[protein] + UDP + H(+) [RHEA:20908]
Member: dolichyl-phosphate beta-D-mannosyltransferase (EC 2.4.1.83). Genes: DPM1 (A0A6P3GPG2)
  a di-trans,poly-cis-dolichyl phosphate + GDP-alpha-D-mannose = a di-trans,poly-cis-dolichyl beta-D-mannosyl phosphate + GDP [RHEA:21184]
Member: dolichyl-diphosphooligosaccharide--protein glycotransferase (EC 2.4.99.18). Genes: STT3A (A0A6P3GM17), STT3B (A0A6P3H5G6)
  a di-trans,poly-cis-dolichyl diphosphooligosaccharide + L-asparaginyl-[protein] = N(4)-(oligosaccharide-(1->4)-N-acetyl-beta-D-glucosaminyl-(1->4)-N-acetyl-beta-D-glucosaminyl)-L-asparaginyl-[protein] + a di-trans,poly-cis-dolichyl diphosphate + H(+) [RHEA:22980]
Member: galactosylgalactosylxylosylprotein 3-beta-glucuronosyltransferase (EC 2.4.1.135). Genes: B3GAT1 (A0A6P3HS62), B3GAT2 (A0A6P3I570), B3GAT3 (A0A6P3ICK5)
  3-O-(beta-D-galactosyl-(1->3)-beta-D-galactosyl-(1->4)-beta-D-xylosyl)-L-seryl-[protein] + UDP-alpha-D-glucuronate = 3-O-(beta-D-GlcA-(1->3)-beta-D-Gal-(1->3)-beta-D-Gal-(1->4)-beta-D-Xyl)-L-seryl-[protein] + UDP + H(+) [RHEA:24168]
Member: GDP-Man:Man1GlcNAc2-PP-dolichol alpha-1,3-mannosyltransferase (EC 2.4.1.132); GDP-Man:Man2GlcNAc2-PP-dolichol alpha-1,6-mannosyltransferase (EC 2.4.1.257). Genes: ALG2 (A0A6P3I384)
  a beta-D-Man-(1->4)-beta-D-GlcNAc-(1->4)-alpha-D-GlcNAc-diphospho-di-trans,poly-cis-dolichol + GDP-alpha-D-mannose = an alpha-D-Man-(1->3)-beta-D-Man-(1->4)-beta-D-GlcNAc-(1->4)-alpha-D-GlcNAc-diphospho-di-trans,poly-cis-dolichol + GDP + H(+) [RHEA:29515]
  an alpha-D-Man-(1->3)-beta-D-Man-(1->4)-beta-D-GlcNAc-(1->4)-alpha-D-GlcNAc-diphospho-di-trans,poly-cis-dolichol + GDP-alpha-D-mannose = an alpha-D-Man-(1->3)-[alpha-D-Man-(1->6)]-beta-D-Man-(1->4)-beta-D-GlcNAc-(1->4)-alpha-D-GlcNAc-diphospho-di-trans,poly-cis-dolichol + GDP + H(+) [RHEA:29519]
Member: GDP-Man:Man3GlcNAc2-PP-dolichol alpha-1,2-mannosyltransferase (EC 2.4.1.131). Genes: ALG11 (A0A6P3H4H8)
  an alpha-D-Man-(1->3)-[alpha-D-Man-(1->6)]-beta-D-Man-(1->4)-beta-D-GlcNAc-(1->4)-alpha-D-GlcNAc-diphospho-di-trans,poly-cis-dolichol + 2 GDP-alpha-D-mannose = an alpha-D-Man-(1->2)-alpha-D-Man-(1->2)-alpha-D-Man-(1->3)-[alpha-D-Man-(1->6)]-beta-D-Man-(1->4)-beta-D-GlcNAc-(1->4)-alpha-D-GlcNAc-diphospho-di-trans,poly-cis-dolichol + 2 GDP + 2 H(+) [RHEA:29523]
Member: dolichyl-P-Man:Man5GlcNAc2-PP-dolichol alpha-1,3-mannosyltransferase (EC 2.4.1.258). Genes: ALG3 (A0A6P3IQE9)
  an alpha-D-Man-(1->2)-alpha-D-Man-(1->2)-alpha-D-Man-(1->3)-[alpha-D-Man-(1->6)]-beta-D-Man-(1->4)-beta-D-GlcNAc-(1->4)-alpha-D-GlcNAc-diphospho-di-trans,poly-cis-dolichol + a di-trans,poly-cis-dolichyl beta-D-mannosyl phosphate = an alpha-D-Man-(1->2)-alpha-D-Man-(1->2)-alpha-D-Man-(1->3)-[alpha-D-Man-(1->3)-alpha-D-Man-(1->6)]-beta-D-Man-(1->4)-beta-D-GlcNAc-(1->4)-alpha-D-GlcNAc-diphospho-di-trans,poly-cis-dolichol + a di-trans,poly-cis-dolichyl phosphate + H(+) [RHEA:29527]
Member: dolichyl-P-Man:Man7GlcNAc2-PP-dolichol alpha-1,6-mannosyltransferase (EC 2.4.1.260). Genes: ALG12 (A0A6P3GUS0)
  an alpha-D-Man-(1->2)-alpha-D-Man-(1->2)-alpha-D-Man-(1->3)-[alpha-D-Man-(1->2)-alpha-D-Man-(1->3)-alpha-D-Man-(1->6)]-beta-D-Man-(1->4)-beta-D-GlcNAc-(1->4)-alpha-D-GlcNAc-diphospho-di-trans,poly-cis-dolichol + a di-trans,poly-cis-dolichyl beta-D-mannosyl phosphate = an alpha-D-Man-(1->2)-alpha-D-Man-(1->2)-alpha-D-Man-(1->3)-[alpha-D-Man-(1->2)-alpha-D-Man-(1->3)-[alpha-D-Man-(1->6)]-alpha-D-Man-(1->6)]-beta-D-Man-(1->4)-beta-D-GlcNAc-(1->4)-alpha-D-GlcNAc-diphospho-di-trans,poly-cis-dolichol + a di-trans,poly-cis-dolichyl phosphate + H(+) [RHEA:29535]
Member: dolichyl-P-Glc:Man9GlcNAc2-PP-dolichol alpha-1,3-glucosyltransferase (EC 2.4.1.267). Genes: ALG6 (A0A6P3GKV8)
  an alpha-D-Man-(1->2)-alpha-D-Man-(1->2)-alpha-D-Man-(1->3)-[alpha-D-Man-(1->2)-alpha-D-Man-(1->3)-[alpha-D-Man-(1->2)-alpha-D-Man-(1->6)]-alpha-D-Man-(1->6)]-beta-D-Man-(1->4)-beta-D-GlcNAc-(1->4)-alpha-D-GlcNAc-diphospho-di-trans,poly-cis-dolichol + a di-trans,poly-cis-dolichyl beta-D-glucosyl phosphate = an alpha-D-Glc-(1->3)-alpha-D-Man-(1->2)-alpha-D-Man-(1->2)-alpha-D-Man-(1->3)-[alpha-D-Man-(1->2)-alpha-D-Man-(1->3)-[alpha-D-Man-(1->2)-alpha-D-Man-(1->6)]-alpha-D-Man-(1->6)]-beta-D-Man-(1->4)-beta-D-GlcNAc-(1->4)-alpha-D-GlcNAc-diphospho-di-trans,poly-cis-dolichol + a di-trans,poly-cis-dolichyl phosphate + H(+) [RHEA:30635]
Member: glucosylceramide beta-1,4-galactosyltransferase (EC 2.4.1.274). Genes: B4GALT6 (A0A6P3G679), B4GALT5 (A0A6P3GPI3)
  a beta-D-glucosyl-(1<->1')-N-acylsphing-4-enine + UDP-alpha-D-galactose = a beta-D-Gal-(1->4)-beta-D-Glc-(1<->1)-Cer(d18:1(4E)) + UDP + H(+) [RHEA:31495]
Member: protein O-mannose beta-1,4-N-acetylglucosaminyltransferase (EC 2.4.1.312). Genes: POMGNT2 (A0A6P3H3N0)
  3-O-(alpha-D-mannosyl)-L-threonyl-[protein] + UDP-N-acetyl-alpha-D-glucosamine = 3-O-(N-acetyl-beta-D-glucosaminyl-(1->4)-alpha-D-mannosyl)-L-threonyl-[protein] + UDP + H(+) [RHEA:37663]
Member. Genes: B4GAT1 (A0A6P3H9T1)
  3-O-[beta-D-Xyl-(1->4)-Rib-ol-P-Rib-ol-P-3-beta-D-GalNAc-(1->3)-beta-D-GlcNAc-(1->4)-(O-6-P-alpha-D-Man)]-Thr-[protein] + UDP-alpha-D-glucuronate = 3-O-[beta-D-GlcA-(1->3)-beta-D-Xyl-(1->4)-Rib-ol-P-Rib-ol-P-3-beta-D-GalNAc-(1->3)-beta-D-GlcNAc-(1->4)-(O-6-P-alpha-D-Man)]-Thr-[protein] + UDP + H(+) [RHEA:46860]
Member. Genes: LOC104995617 (A0A6P3I7P6)
  a ganglioside GM1 + GDP-beta-L-fucose = a ganglioside Fuc-GM1 + GDP + H(+) [RHEA:48292]
Member: type 1 galactoside alpha-(1,2)-fucosyltransferase (EC 2.4.1.69); type 2 galactoside alpha-(1,2)-fucosyltransferase (EC 2.4.1.344). Genes: FUT1 (A0A6P3I7Y8)
  a ganglioside GM1 + GDP-beta-L-fucose = a ganglioside Fuc-GM1 + GDP + H(+) [RHEA:48292]
  a beta-D-Gal-(1->3)-beta-D-GlcNAc-(1->3)-beta-D-Gal-(1->4)-beta-D-Glc-(1<->1')-Cer(d18:1(4E)) + GDP-beta-L-fucose = alpha-L-fucosyl-(1->2)- beta-D-galactosyl-(1->3)-N-acetyl-beta-D-glucosaminyl-(1->3)-beta-D-galactosyl-(1->4)-beta-D-glucosyl-(1<->1')-N-acylsphing-4-enine + GDP + H(+) [RHEA:32175]
  a neolactoside nLc4Cer(d18:1(4E)) + GDP-beta-L-fucose = a neolactoside IV(2)-alpha-Fuc-nLc4Cer(d18:1(4E)) + GDP + H(+) [RHEA:48304]
  beta-D-galactosyl-(1->3)-N-acetyl-D-galactosamine + GDP-beta-L-fucose = alpha-L-fucosyl-(1->2)-beta-D-galactosyl-(1->3)-N-acetyl-D-galactosamine + GDP + H(+) [RHEA:62964]
  a beta-D-galactosyl-(1->4)-N-acetyl-beta-D-glucosaminyl derivative + GDP-beta-L-fucose = an alpha-L-Fuc-(1->2)-beta-D-Gal-(1->4)-beta-D-GlcNAc derivative + GDP + H(+) [RHEA:50668]
  a ganglioside GA1 + GDP-beta-L-fucose = a ganglioside Fuc-GA1 + GDP + H(+) [RHEA:48320]
Member: type 2 galactoside alpha-(1,2)-fucosyltransferase (EC 2.4.1.344); type 1 galactoside alpha-(1,2)-fucosyltransferase (EC 2.4.1.69). Genes: LOC104995618 (A0A6P3IAG0)
  a ganglioside GM1 + GDP-beta-L-fucose = a ganglioside Fuc-GM1 + GDP + H(+) [RHEA:48292]
  a beta-D-galactosyl-(1->4)-N-acetyl-beta-D-glucosaminyl derivative + GDP-beta-L-fucose = an alpha-L-Fuc-(1->2)-beta-D-Gal-(1->4)-beta-D-GlcNAc derivative + GDP + H(+) [RHEA:50668]
  a ganglioside GA1 + GDP-beta-L-fucose = a ganglioside Fuc-GA1 + GDP + H(+) [RHEA:48320]
  a beta-D-Gal-(1->3)-beta-D-GlcNAc-(1->3)-beta-D-Gal-(1->4)-beta-D-Glc-(1<->1')-Cer(d18:1(4E)) + GDP-beta-L-fucose = alpha-L-fucosyl-(1->2)- beta-D-galactosyl-(1->3)-N-acetyl-beta-D-glucosaminyl-(1->3)-beta-D-galactosyl-(1->4)-beta-D-glucosyl-(1<->1')-N-acylsphing-4-enine + GDP + H(+) [RHEA:32175]
  a neolactoside nLc4Cer(d18:1(4E)) + GDP-beta-L-fucose = a neolactoside IV(2)-alpha-Fuc-nLc4Cer(d18:1(4E)) + GDP + H(+) [RHEA:48304]
  beta-D-galactosyl-(1->3)-N-acetyl-D-galactosamine + GDP-beta-L-fucose = alpha-L-fucosyl-(1->2)-beta-D-galactosyl-(1->3)-N-acetyl-D-galactosamine + GDP + H(+) [RHEA:62964]
  a ganglioside GM1 (d18:1(4E)) + GDP-beta-L-fucose = a ganglioside Fuc-GM1 (d18:1(4E)) + GDP + H(+) [RHEA:42040]
  a ganglioside GD1b + GDP-beta-L-fucose = a ganglioside Fuc-GD1b + GDP + H(+) [RHEA:48324]
  Lc4Cer + GDP-beta-L-fucose = alpha-L-fucosyl-(1->2)-beta-D-galactosyl-(1->3)-N-acetyl-beta-D-glucosaminyl-(1->3)-beta-D-galactosyl-(1->4)-beta-D-glucosyl-(1<->1')-ceramide + GDP + H(+) [RHEA:48792]
  a neolactoside nLc4Cer + GDP-beta-L-fucose = a neolactoside IV(2)-alpha-Fuc-nLc4Cer + GDP + H(+) [RHEA:48800]
  a lactoside III(4)-a-Fuc-Lc4Cer + GDP-beta-L-fucose = a lactoside IV(2),III(4)-a-[Fuc]2-Lc4Cer + GDP + H(+) [RHEA:62616]
  a globoside GalGb4Cer (d18:1(4E)) + GDP-beta-L-fucose = a globoside Globo-H (d18:1(4E)) + GDP + H(+) [RHEA:42044]
  a beta-D-galactosyl-(1->3)-N-acetyl-beta-D-glucosaminyl derivative + GDP-beta-L-fucose = an alpha-L-Fuc-(1->2)-beta-D-Gal-(1->3)-beta-D-GlcNAc derivative + GDP + H(+) [RHEA:50664]
Member: polypeptide N-acetylgalactosaminyltransferase (EC 2.4.1.41). Genes: GALNT10 (A0A6P3GLP8), LOC104982623 (A0A6P3GUL3), GALNT7 (A0A6P3H517), GALNTL6 (A0A6P3H8W7), GALNT2 (A0A6P3HFW9), GALNT14 (A0A6P3HYT7), GALNT16 (A0A6P3I0H4), GALNT12 (A0A6P3I156), GALNT9 (A0A6P3IFZ7), WBSCR17 (A0A6P3ILA4), GALNT15 (A0A6P3ISJ6), GALNT3 (A0A6P3ISM1), GALNT6 (A0A6P3IVE7), GALNT11 (A0A6P3IVJ7)
  L-threonyl-[protein] + UDP-N-acetyl-alpha-D-galactosamine = a 3-O-[N-acetyl-alpha-D-galactosaminyl]-L-threonyl-[protein] + UDP + H(+) [RHEA:52424]
  L-seryl-[protein] + UDP-N-acetyl-alpha-D-galactosamine = a 3-O-[N-acetyl-alpha-D-galactosaminyl]-L-seryl-[protein] + UDP + H(+) [RHEA:23956]
Member: ditrans,polycis-polyprenyl diphosphate synthase [(2E,6E)-farnesyl diphosphate specific] (EC 2.5.1.87). Genes: NUS1 (A0A6P3J104)
  n isopentenyl diphosphate + (2E,6E)-farnesyl diphosphate = a di-trans,poly-cis-polyprenyl diphosphate + n diphosphate [RHEA:53008]
Member: dolichyl-phosphate-mannose--protein mannosyltransferase (EC 2.4.1.109). Genes: POMT1 (A0A6P3ILC4)
  a di-trans,poly-cis-dolichyl beta-D-mannosyl phosphate + L-threonyl-[protein] = 3-O-(alpha-D-mannosyl)-L-threonyl-[protein] + a di-trans,poly-cis-dolichyl phosphate + H(+) [RHEA:53396]
  a di-trans,poly-cis-dolichyl beta-D-mannosyl phosphate + L-seryl-[protein] = 3-O-(alpha-D-mannosyl)-L-seryl-[protein] + a di-trans,poly-cis-dolichyl phosphate + H(+) [RHEA:17377]
Member: D-ribitol-5-phosphate cytidylyltransferase (EC 2.7.7.40). Genes: ISPD (A0A6P3J8Y7)
  D-ribulose 5-phosphate + CTP + H(+) = CDP-D-ribulose + diphosphate [RHEA:53612]
  D-ribitol 5-phosphate + CTP + H(+) = CDP-L-ribitol + diphosphate [RHEA:12456]
  D-ribose 5-phosphate + CTP + H(+) = CDP-D-ribose + diphosphate [RHEA:53872]
Member: D-ribitol-5-phosphate cytidylyltransferase (EC 2.7.7.40). Genes: ISPD (A0A6P3JAP4)
  D-ribose 5-phosphate + CTP + H(+) = CDP-D-ribose + diphosphate [RHEA:53872]
  D-ribitol 5-phosphate + CTP + H(+) = CDP-L-ribitol + diphosphate [RHEA:12456]
  D-ribulose 5-phosphate + CTP + H(+) = CDP-D-ribulose + diphosphate [RHEA:53612]
Member. Genes: POMGNT1 (A0A6P3I3B2)
  3-O-(alpha-D-mannosyl)-L-threonyl-[protein] + UDP-N-acetyl-alpha-D-glucosamine = 3-O-(N-acetyl-beta-D-glucosaminyl-(1->2)-alpha-D-mannosyl)-L-threonyl-[protein] + UDP + H(+) [RHEA:54128]
Member. Genes: FUT7 (A0A6P3HA05)
  an N-acetyl-alpha-neuraminyl-(2->3)-beta-D-galactosyl-(1->4)-N-acetyl-beta-D-glucosaminyl derivative + GDP-beta-L-fucose = an alpha-Neu5Ac-(2->3)-beta-D-Gal-(1->4)-[alpha-L-Fuc-(1->3)]-beta-D-GlcNAc derivative + GDP + H(+) [RHEA:56076]
Member: 4-galactosyl-N-acetylglucosaminide 3-alpha-L-fucosyltransferase (EC 2.4.1.152); 3-galactosyl-N-acetylglucosaminide 4-alpha-L-fucosyltransferase (EC 2.4.1.65). Genes: LOC104979717 (A0A6P3G9Z6)
  an N-acetyl-alpha-neuraminyl-(2->3)-beta-D-galactosyl-(1->4)-N-acetyl-beta-D-glucosaminyl derivative + GDP-beta-L-fucose = an alpha-Neu5Ac-(2->3)-beta-D-Gal-(1->4)-[alpha-L-Fuc-(1->3)]-beta-D-GlcNAc derivative + GDP + H(+) [RHEA:56076]
  a beta-D-galactosyl-(1->4)-N-acetyl-beta-D-glucosaminyl derivative + GDP-beta-L-fucose = a beta-D-galactosyl-(1->4)-[alpha-L-fucosyl-(1->3)]-N-acetyl-beta-D-glucosaminyl derivative + GDP + H(+) [RHEA:14257]
  an alpha-Neu5Ac-(2->3)-beta-D-Gal-(1->4)-beta-D-GlcNAc-(1->3)-beta-D-Gal-(1->4)-[alpha-L-Fuc-(1->3)]-beta-D-GlcNAc derivative + GDP-beta-L-fucose = an alpha-Neu5Ac-(2->3)-beta-D-Gal-(1->4)-[alpha-L-Fuc-(1->3)]-beta-D-GlcNAc-(1->3)-beta-D-Gal-(1->4)-[alpha-L-Fuc-(1->3)]-beta-D-GlcNAc derivative + GDP + H(+) [RHEA:52864]
  beta-D-galactosyl-(1->4)-N-acetyl-D-glucosamine + GDP-beta-L-fucose = beta-D-galactosyl-(1->4)-[alpha-L-fucosyl-(1->3)]-N-acetyl-D-glucosamine + GDP + H(+) [RHEA:62824]
  a beta-D-galactosyl-(1->3)-N-acetyl-beta-D-glucosaminyl derivative + GDP-beta-L-fucose = a beta-D-galactosyl-(1->3)-[alpha-L-fucosyl-(1->4)]-N-acetyl-beta-D-glucosaminyl derivative + GDP + H(+) [RHEA:23628]
  an alpha-Neu5Ac-(2->3)-beta-D-Gal-(1->3)-D-GlcNAc derivative + GDP-beta-L-fucose = an alpha-Neu5Ac-(2->3)-beta-D-Gal-(1->3)-[alpha-L-Fuc-(1->4)]-beta-D-GlcNAc derivative + GDP + H(+) [RHEA:62904]
Member: 4-galactosyl-N-acetylglucosaminide 3-alpha-L-fucosyltransferase (EC 2.4.1.152). Genes: FUT9 (A0A6P3GNC9)
  an N-acetyl-alpha-neuraminyl-(2->3)-beta-D-galactosyl-(1->4)-N-acetyl-beta-D-glucosaminyl derivative + GDP-beta-L-fucose = an alpha-Neu5Ac-(2->3)-beta-D-Gal-(1->4)-[alpha-L-Fuc-(1->3)]-beta-D-GlcNAc derivative + GDP + H(+) [RHEA:56076]
  a beta-D-galactosyl-(1->4)-N-acetyl-beta-D-glucosaminyl derivative + GDP-beta-L-fucose = a beta-D-galactosyl-(1->4)-[alpha-L-fucosyl-(1->3)]-N-acetyl-beta-D-glucosaminyl derivative + GDP + H(+) [RHEA:14257]
  an alpha-Neu5Ac-(2->3)-beta-D-Gal-(1->4)-beta-D-GlcNAc-(1->3)-beta-D-Gal-(1->4)-beta-D-GlcNAc derivative + GDP-beta-L-fucose = an alpha-Neu5Ac-(2->3)-beta-D-Gal-(1->4)-beta-D-GlcNAc-(1->3)-beta-D-Gal-(1->4)-[alpha-L-Fuc-(1->3)]-beta-D-GlcNAc derivative + GDP + H(+) [RHEA:68044]
  a neolactoside nLc4Cer + GDP-beta-L-fucose = a neolactoside III(3)-alpha-Fuc-nLc4Cer + GDP + H(+) [RHEA:48376]
  alpha-D-galactosyl-(1->3)-beta-D-galactosyl-(1->4)-N-acetyl-beta-D-glucosaminyl-(1->3)-beta-D-galactosyl-(1->4)-beta-D-glucosyl-(1<->1')-ceramide + GDP-beta-L-fucose = a neolactoside IV(3)-alpha-Gal,III(3)-alpha-Fuc-nLc4Cer + GDP + H(+) [RHEA:48380]
  alpha-N-glycoloylneuraminosyl-(2->3)-beta-D-galactosyl-(1->4)-N-acetyl-beta-D-glucosaminyl-(1->3)-beta-D-galactosyl-(1->4)-N-acetyl-beta-D-glucosaminyl-(1->3)-beta-D-galactosyl-(1->4)-beta-D-glucosyl-(1<->1')-ceramide + GDP-beta-L-fucose = alpha-N-glycoloylneuraminosyl-(2->3)-beta-D-galactosyl-(1->4)-N-acetyl-beta-D-glucosaminyl-(1->3)-beta-D-galactosyl-(1->4)-[alpha-L-fucosyl-(1->3)]-N-acetyl-beta-D-glucosaminyl-(1->3)-beta-D-galactosyl-(1->4)-beta-D-glucosyl-(1<->1')-ceramide + GDP + H(+) [RHEA:48388]
  beta-D-Gal-(1->4)-beta-D-GlcNAc-(1->3)-beta-D-Gal-(1->4)-D-Glc + GDP-beta-L-fucose = beta-D-Gal-(1->4)-[alpha-L-Fuc-(1->3)]-beta-D-GlcNAc-(1->3)-beta-D-Gal-(1->4)-D-Glc + GDP + H(+) [RHEA:77187]
  an alpha-L-Fuc-(1->2)-beta-D-Gal-(1->4)-beta-D-GlcNAc derivative + GDP-beta-L-fucose = an alpha-L-Fuc-(1->2)-beta-D-Gal-(1->4)-[alpha-L-Fuc-(1->3)]-beta-D-GlcNAc derivative + GDP + H(+) [RHEA:77191]
Member: 4-galactosyl-N-acetylglucosaminide 3-alpha-L-fucosyltransferase (EC 2.4.1.152). Genes: FUT4 (A0A6P3JC13)
  an N-acetyl-alpha-neuraminyl-(2->3)-beta-D-galactosyl-(1->4)-N-acetyl-beta-D-glucosaminyl derivative + GDP-beta-L-fucose = an alpha-Neu5Ac-(2->3)-beta-D-Gal-(1->4)-[alpha-L-Fuc-(1->3)]-beta-D-GlcNAc derivative + GDP + H(+) [RHEA:56076]
  a beta-D-galactosyl-(1->4)-N-acetyl-beta-D-glucosaminyl derivative + GDP-beta-L-fucose = a beta-D-galactosyl-(1->4)-[alpha-L-fucosyl-(1->3)]-N-acetyl-beta-D-glucosaminyl derivative + GDP + H(+) [RHEA:14257]
  an alpha-Neu5Ac-(2->3)-beta-D-Gal-(1->4)-beta-D-GlcNAc-(1->3)-beta-D-Gal-(1->4)-beta-D-GlcNAc derivative + GDP-beta-L-fucose = an alpha-Neu5Ac-(2->3)-beta-D-Gal-(1->4)-beta-D-GlcNAc-(1->3)-beta-D-Gal-(1->4)-[alpha-L-Fuc-(1->3)]-beta-D-GlcNAc derivative + GDP + H(+) [RHEA:68044]
  an alpha-Neu5Ac-(2->3)-beta-D-Gal-(1->4)-beta-D-GlcNAc6S derivative + GDP-beta-L-fucose = an alpha-Neu5Ac-(2->3)-beta-D-Gal-(1->4)-[alpha-L-Fuc-(1->3)]-beta-D-GlcNAc6S derivative + GDP + H(+) [RHEA:62004]
Member: EGF-domain serine glucosyltransferase (EC 2.4.1.376); EGF-domain serine xylosyltransferase (EC 2.4.2.63). Genes: KDELC2 (A0A6P3J3S3)
  L-seryl-[EGF-like domain protein] + UDP-alpha-D-glucose = 3-O-(beta-D-glucosyl)-L-seryl-[EGF-like domain protein] + UDP + H(+) [RHEA:58116]
  L-seryl-[EGF-like domain protein] + UDP-alpha-D-xylose = 3-O-(beta-D-xylosyl)-L-seryl-[EGF-like domain protein] + UDP + H(+) [RHEA:62016]
Member. Genes: UGGT2 (A0A6P3GSJ0), UGGT1 (A0A6P3GY28)
  N(4)-(alpha-D-Man-(1->2)-alpha-D-Man-(1->2)-alpha-D-Man-(1->3)-[alpha-D-Man-(1->2)-alpha-D-Man-(1->3)-[alpha-D-Man-(1->2)-alpha-D-Man-(1->6)]-alpha-D-Man-(1->6)]-beta-D-Man-(1->4)-beta-D-GlcNAc-(1->4)-beta-D-GlcNAc)-L-asparaginyl-[protein] (N-glucan mannose isomer 9A1,2,3B1,2,3) + UDP-alpha-D-glucose = N(4)-(alpha-D-Glc-(1->3)-alpha-D-Man-(1->2)-alpha-D-Man-(1->2)-alpha-D-Man-(1->3)-[alpha-D-Man-(1->2)-alpha-D-Man-(1->3)-[alpha-D-Man-(1->2)-alpha-D-Man-(1->6)]-alpha-D-Man-(1->6)]-beta-D-Man-(1->4)-beta-D-GlcNAc-(1->4)-beta-D-GlcNAc)-L-asparaginyl-[protein] + UDP + H(+) [RHEA:61304]
Member: EGF-domain serine xylosyltransferase (EC 2.4.2.63); EGF-domain serine glucosyltransferase (EC 2.4.1.376). Genes: KDELC1 (A0A6P3GTJ5)
  L-seryl-[EGF-like domain protein] + UDP-alpha-D-xylose = 3-O-(beta-D-xylosyl)-L-seryl-[EGF-like domain protein] + UDP + H(+) [RHEA:62016]
  L-seryl-[EGF-like domain protein] + UDP-alpha-D-glucose = 3-O-(beta-D-glucosyl)-L-seryl-[EGF-like domain protein] + UDP + H(+) [RHEA:58116]
Member: peptide-O-fucosyltransferase (EC 2.4.1.221). Genes: POFUT1 (A0A6P3HA31), FUT10 (A0A6P3HD78), FUT11 (A0A6P3II68)
  L-seryl-[protein] + GDP-beta-L-fucose = 3-O-(alpha-L-fucosyl)-L-seryl-[protein] + GDP + H(+) [RHEA:63644]
  L-threonyl-[protein] + GDP-beta-L-fucose = 3-O-(alpha-L-fucosyl)-L-threonyl-[protein] + GDP + H(+) [RHEA:70491]
Member: peptide-O-fucosyltransferase (EC 2.4.1.221). Genes: POFUT1 (A0A6P3HKS2)
  L-threonyl-[protein] + GDP-beta-L-fucose = 3-O-(alpha-L-fucosyl)-L-threonyl-[protein] + GDP + H(+) [RHEA:70491]
  L-seryl-[protein] + GDP-beta-L-fucose = 3-O-(alpha-L-fucosyl)-L-seryl-[protein] + GDP + H(+) [RHEA:63644]
Member: polyprenal reductase (EC 1.3.1.94); 3-oxo-5alpha-steroid 4-dehydrogenase (NADP(+)) (EC 1.3.1.22). Genes: SRD5A3 (A0A6P3IUP5)
  a di-trans,poly-cis-dolichal + NADP(+) = a di-trans,poly-cis-polyprenal + NADPH + H(+) [RHEA:80727]
  17beta-hydroxy-5alpha-androstan-3-one + NADP(+) = testosterone + NADPH + H(+) [RHEA:50820]
  androst-4-ene-3,17-dione + NADPH + H(+) = 5alpha-androstan-3,17-dione + NADP(+) [RHEA:50816]
  a 3-oxo-5alpha-steroid + NADP(+) = a 3-oxo-Delta(4)-steroid + NADPH + H(+) [RHEA:54384]
Other members. Genes: TMTC4 (A0A6P3GJW1), RPN2 (A0A6P3GL39), GALNT18 (A0A6P3GLK3), DDOST (A0A6P3GN85), LOC104983839 (A0A6P3GQ80), DAD1 (A0A6P3GSV5), TMTC2 (A0A6P3GV84), TMTC3 (A0A6P3GVA4), DPM3 (A0A6P3GZ14), TUSC3 (A0A6P3H0N3), GALNT5 (A0A6P3H4C7), GALNT13 (A0A6P3HGP4), POGLUT1 (A0A6P3HMH9), GALNT8 (A0A6P3HY79), MAGT1 (A0A6P3I0H7), RPN1 (A0A6P3I113), GALNT1 (A0A6P3I8G1), ALG8 (A0A6P3II18), OSTC (A0A6P3IRD0), TMTC1 (A0A6P3IT60), DPM2 (A0A6P3IU49), ALG9 (A0A6P3J3X3)
